Organism: Malus domestica
Source: PlantRegMap (part 4 of 7)
Method: promoter scan with the factor's binding motif, no further support

Genes with the motif in their promoter, continued:
MDP0000292432, MDP0000238252, MDP0000836166, MDP0000176217, MDP0000321078, MDP0000235621, MDP0000316085, MDP0000171707, MDP0000280640, MDP0000144205, MDP0000168904, MDP0000266360, MDP0000314656, MDP0000186547, MDP0000127771, MDP0000547690, MDP0000313602, MDP0000314373, MDP0000125082, MDP0000170360, MDP0000189482, MDP0000178745, MDP0000187965, MDP0000170273, MDP0000197983,
MDP0000257454, MDP0000188710, MDP0000139992, MDP0000478139, MDP0000254535, MDP0000637839, MDP0000882090, MDP0000340069, MDP0000045232, MDP0000279943, MDP0000462091, MDP0000327058, MDP0000265359, MDP0000179839, MDP0000228799, MDP0000294477, MDP0000305427, MDP0000432466, MDP0000176224, MDP0000642257, MDP0000339928, MDP0000197007, MDP0000274925, MDP0000271244, MDP0000222196,
MDP0000182910, MDP0000298133, MDP0000192236, MDP0000472408, MDP0000350777, MDP0000229741, MDP0000213035, MDP0000370017, MDP0000846861, MDP0000121493, MDP0000635448, MDP0000128052, MDP0000284896, MDP0000304668, MDP0000131307, MDP0000286463, MDP0000149626, MDP0000313472, MDP0000303240, MDP0000305556, MDP0000672481, MDP0000765399, MDP0000225482, MDP0000566643, MDP0000870056,
MDP0000130123, MDP0000164538, MDP0000932804, MDP0000352267, MDP0000249611, MDP0000260864, MDP0000270106, MDP0000431203, MDP0000261710, MDP0000418263, MDP0000136132, MDP0000265128, MDP0000175173, MDP0000187655, MDP0000191727, MDP0000190889, MDP0000224848, MDP0000190470, MDP0000222499, MDP0000784187, MDP0000281525, MDP0000851695, MDP0000261199, MDP0000140878, MDP0000168626,
MDP0000381010, MDP0000724012, MDP0000165052, MDP0000768683, MDP0000895476, MDP0000147753, MDP0000264909, MDP0000159246, MDP0000884170, MDP0000892198, MDP0000213102, MDP0000761102, MDP0000217477, MDP0000754312, MDP0000255807, MDP0000252988, MDP0000505541, MDP0000673681, MDP0000617417, MDP0000127596, MDP0000651617, MDP0000267178, MDP0000153421, MDP0000187382, MDP0000574636,
MDP0000052605, MDP0000880188, MDP0000314152, MDP0000232058, MDP0000157109, MDP0000131550, MDP0000128118, MDP0000219066, MDP0000315498, MDP0000209873, MDP0000608245, MDP0000169563, MDP0000179739, MDP0000138874, MDP0000228710, MDP0000148461, MDP0000189406, MDP0000706741, MDP0000240921, MDP0000189425, MDP0000303446, MDP0000167281, MDP0000253475, MDP0000124973, MDP0000212313,
MDP0000183297, MDP0000465343, MDP0000281389, MDP0000681157, MDP0000180178, MDP0000370162, MDP0000784053, MDP0000151767, MDP0000760767, MDP0000197509, MDP0000679625, MDP0000198012, MDP0000452572, MDP0000351576, MDP0000885154, MDP0000659260, MDP0000351627, MDP0000481590, MDP0000660229, MDP0000180752, MDP0000129335, MDP0000201089, MDP0000401899, MDP0000162581, MDP0000738303,
MDP0000764147, MDP0000322697, MDP0000194603, MDP0000203661, MDP0000262534, MDP0000282003, MDP0000590598, MDP0000149686, MDP0000300669, MDP0000154499, MDP0000675405, MDP0000740574, MDP0000181649, MDP0000268658, MDP0000159011, MDP0000297646, MDP0000286691, MDP0000225047, MDP0000522795, MDP0000737324, MDP0000707614, MDP0000198096, MDP0000148339, MDP0000881245, MDP0000225748,
MDP0000234738, MDP0000155206, MDP0000596287, MDP0000320691, MDP0000274614, MDP0000164976, MDP0000330630, MDP0000221713, MDP0000849116, MDP0000181606, MDP0000201578, MDP0000311788, MDP0000336563, MDP0000456290, MDP0000119838, MDP0000245538, MDP0000232447, MDP0000150934, MDP0000146703, MDP0000130659, MDP0000282574, MDP0000306453, MDP0000488395, MDP0000149325, MDP0000262078,
MDP0000242707, MDP0000272625, MDP0000159462, MDP0000150239, MDP0000315289, MDP0000267283, MDP0000878778, MDP0000154478, MDP0000754160, MDP0000250071, MDP0000299983, MDP0000256789, MDP0000297146, MDP0000553864, MDP0000260192, MDP0000204889, MDP0000892795, MDP0000279057, MDP0000270746, MDP0000251783, MDP0000124417, MDP0000277082, MDP0000138963, MDP0000282140, MDP0000799619,
MDP0000287520, MDP0000190030, MDP0000639609, MDP0000199698, MDP0000247769, MDP0000415847, MDP0000880839, MDP0000151973, MDP0000836961, MDP0000721792, MDP0000197480, MDP0000894066, MDP0000138076, MDP0000182297, MDP0000209877, MDP0000847124, MDP0000181484, MDP0000446955, MDP0000251343, MDP0000685137, MDP0000299290, MDP0000297283, MDP0000782908, MDP0000136195, MDP0000261921,
MDP0000177425, MDP0000288897, MDP0000687362, MDP0000283675, MDP0000328976, MDP0000138651, MDP0000284842, MDP0000150739, MDP0000270126, MDP0000262973, MDP0000592944, MDP0000120987, MDP0000289836, MDP0000656929, MDP0000265093, MDP0000256965, MDP0000478245, MDP0000222602, MDP0000192364, MDP0000125282, MDP0000303096, MDP0000180538, MDP0000261627, MDP0000238096, MDP0000708895,
MDP0000875642, MDP0000532243, MDP0000886002, MDP0000166195, MDP0000135121, MDP0000280142, MDP0000182749, MDP0000123632, MDP0000352008, MDP0000233893, MDP0000357776, MDP0000214818, MDP0000155208, MDP0000227344, MDP0000574222, MDP0000245173, MDP0000522954, MDP0000321483, MDP0000292260, MDP0000448621, MDP0000288165, MDP0000478719, MDP0000318229, MDP0000204143, MDP0000281672,
MDP0000647595, MDP0000209022, MDP0000233489, MDP0000222238, MDP0000322896, MDP0000248422, MDP0000281524, MDP0000137428, MDP0000268526, MDP0000244242, MDP0000517479, MDP0000239958, MDP0000455604, MDP0000876280, MDP0000244964, MDP0000276247, MDP0000249675, MDP0000744725, MDP0000843980, MDP0000680670, MDP0000259670, MDP0000865739, MDP0000211938, MDP0000180972, MDP0000269614,
MDP0000265733, MDP0000417617, MDP0000240209, MDP0000312246, MDP0000478654, MDP0000250127, MDP0000341438, MDP0000889757, MDP0000155184, MDP0000168538, MDP0000306169, MDP0000234409, MDP0000554317, MDP0000341029, MDP0000904458, MDP0000290662, MDP0000564193, MDP0000137327, MDP0000187166, MDP0000308279, MDP0000154549, MDP0000226637, MDP0000305209, MDP0000308806, MDP0000321057,
MDP0000853659, MDP0000566625, MDP0000901379, MDP0000169611, MDP0000766223, MDP0000207283, MDP0000543015, MDP0000162426, MDP0000149863, MDP0000543908, MDP0000635390, MDP0000046978, MDP0000237793, MDP0000574053, MDP0000270677, MDP0000752265, MDP0000153745, MDP0000939369, MDP0000212411, MDP0000287923, MDP0000206348, MDP0000251490, MDP0000236035, MDP0000315455, MDP0000266994,
MDP0000407572, MDP0000302888, MDP0000466825, MDP0000138852, MDP0000357500, MDP0000863792, MDP0000159972, MDP0000171271, MDP0000286786, MDP0000281540, MDP0000200810, MDP0000289097, MDP0000947744, MDP0000268274, MDP0000614645, MDP0000319144, MDP0000219545, MDP0000319620, MDP0000136611, MDP0000733075, MDP0000263089, MDP0000803520, MDP0000607972, MDP0000313051, MDP0000245607,
MDP0000546892, MDP0000299555, MDP0000149028, MDP0000121198, MDP0000188633, MDP0000329986, MDP0000142098, MDP0000286564, MDP0000178782, MDP0000214954, MDP0000326719, MDP0000352686, MDP0000309775, MDP0000135143, MDP0000567298, MDP0000882615, MDP0000912491, MDP0000543830, MDP0000355583, MDP0000912039, MDP0000311696, MDP0000287022, MDP0000823458, MDP0000624572, MDP0000310180,
MDP0000232111, MDP0000879337, MDP0000497565, MDP0000128924, MDP0000392193, MDP0000277562, MDP0000233802, MDP0000214352, MDP0000815713, MDP0000147238, MDP0000894204, MDP0000202936, MDP0000208962, MDP0000223235, MDP0000168287, MDP0000134874, MDP0000146432, MDP0000594960, MDP0000245952, MDP0000221498, MDP0000123562, MDP0000234390, MDP0000151581, MDP0000257637, MDP0000260010,
MDP0000932172, MDP0000145982, MDP0000347896, MDP0000260857, MDP0000303653, MDP0000249541, MDP0000275615, MDP0000691266, MDP0000193830, MDP0000145258, MDP0000303018, MDP0000463911, MDP0000656080, MDP0000144652, MDP0000201937, MDP0000296708, MDP0000233292, MDP0000094843, MDP0000214969, MDP0000285894, MDP0000234031, MDP0000832900, MDP0000322303, MDP0000325078, MDP0000823251,
MDP0000170290, MDP0000163763, MDP0000205024, MDP0000903895, MDP0000326020, MDP0000263712, MDP0000756341, MDP0000149551, MDP0000498429, MDP0000320805, MDP0000204547, MDP0000281501, MDP0000302532, MDP0000403071, MDP0000222576, MDP0000307080, MDP0000343081, MDP0000158770, MDP0000905593, MDP0000301139, MDP0000195633, MDP0000928616, MDP0000280717, MDP0000164264, MDP0000223735,
MDP0000401076, MDP0000344798, MDP0000254380, MDP0000331619, MDP0000206000, MDP0000241086, MDP0000804605, MDP0000231993, MDP0000190496, MDP0000897809, MDP0000231671, MDP0000243057, MDP0000628052, MDP0000403546, MDP0000288873, MDP0000646823, MDP0000313214, MDP0000156411, MDP0000171423, MDP0000155745, MDP0000310076, MDP0000914171, MDP0000307340, MDP0000139698, MDP0000200461,
MDP0000441757, MDP0000290042, MDP0000229742, MDP0000180284, MDP0000839295, MDP0000710169, MDP0000922385, MDP0000848695, MDP0000319147, MDP0000359122, MDP0000161562, MDP0000441891, MDP0000355003, MDP0000242072, MDP0000194490, MDP0000201387, MDP0000218297, MDP0000232797, MDP0000506753, MDP0000212806, MDP0000262020, MDP0000216148, MDP0000259520, MDP0000186002, MDP0000153230,
MDP0000507913, MDP0000942146, MDP0000550529, MDP0000229287, MDP0000157368, MDP0000145724, MDP0000221850, MDP0000218737, MDP0000146469, MDP0000755270, MDP0000146360, MDP0000352268, MDP0000799387, MDP0000319175, MDP0000768667, MDP0000252488, MDP0000156417, MDP0000266119, MDP0000128517, MDP0000673425, MDP0000232865, MDP0000172953, MDP0000501051, MDP0000230802, MDP0000233724,
MDP0000317523, MDP0000231657, MDP0000409732, MDP0000162900, MDP0000291677, MDP0000820534, MDP0000585959, MDP0000314792, MDP0000293008, MDP0000854020, MDP0000266757, MDP0000299785, MDP0000187142, MDP0000134418, MDP0000661029, MDP0000662095, MDP0000272757, MDP0000236867, MDP0000176975, MDP0000760573, MDP0000255284, MDP0000293002, MDP0000214235, MDP0000210939, MDP0000175196,
MDP0000164539, MDP0000696109, MDP0000832599, MDP0000867775, MDP0000723762, MDP0000198731, MDP0000548055, MDP0000274988, MDP0000317420, MDP0000788304, MDP0000260519, MDP0000208403, MDP0000122824, MDP0000197812, MDP0000284713, MDP0000197939, MDP0000136320, MDP0000572827, MDP0000861667, MDP0000200218, MDP0000844093, MDP0000551940, MDP0000714217, MDP0000141653, MDP0000181524,
MDP0000804293, MDP0000464800, MDP0000317906, MDP0000120120, MDP0000249052, MDP0000660154, MDP0000236679, MDP0000282836, MDP0000184131, MDP0000132843, MDP0000196059, MDP0000341004, MDP0000136104, MDP0000220441, MDP0000320213, MDP0000185360, MDP0000221367, MDP0000314057, MDP0000224176, MDP0000912733, MDP0000768176, MDP0000291264, MDP0000326004, MDP0000228556, MDP0000315354,
MDP0000281773, MDP0000529313, MDP0000761936, MDP0000155718, MDP0000154060, MDP0000896307, MDP0000316724, MDP0000375160, MDP0000638153, MDP0000292315, MDP0000730456, MDP0000121461, MDP0000292452, MDP0000402525, MDP0000345985, MDP0000252042, MDP0000436696, MDP0000295807, MDP0000537943, MDP0000392114, MDP0000302168, MDP0000176105, MDP0000300497, MDP0000919338, MDP0000290951,
MDP0000160479, MDP0000603006, MDP0000946733, MDP0000245391, MDP0000251796, MDP0000321593, MDP0000140568, MDP0000663954, MDP0000939744, MDP0000802512, MDP0000210537, MDP0000765280, MDP0000196922, MDP0000238927, MDP0000262221, MDP0000303971, MDP0000225485, MDP0000429775, MDP0000141807, MDP0000225680, MDP0000309721, MDP0000297850, MDP0000744944, MDP0000387702, MDP0000423602,
MDP0000247842, MDP0000192867, MDP0000162456, MDP0000186251, MDP0000391769, MDP0000413020, MDP0000950997, MDP0000656661, MDP0000158195, MDP0000192979, MDP0000217355, MDP0000854039, MDP0000283399, MDP0000293963, MDP0000651595, MDP0000123077, MDP0000174031, MDP0000173036, MDP0000242411, MDP0000297103, MDP0000190524, MDP0000138860, MDP0000198074, MDP0000214697, MDP0000535151,
MDP0000390773, MDP0000861928, MDP0000674982, MDP0000854178, MDP0000240115, MDP0000927766, MDP0000247022, MDP0000328790, MDP0000443611, MDP0000459266, MDP0000835643, MDP0000174664, MDP0000515695, MDP0000541905, MDP0000261248, MDP0000408462, MDP0000151688, MDP0000925859, MDP0000664464, MDP0000062263, MDP0000293596, MDP0000199883, MDP0000552080, MDP0000137423, MDP0000356723,
MDP0000323357, MDP0000202473, MDP0000256486, MDP0000215942, MDP0000222403, MDP0000314244, MDP0000746905, MDP0000322776, MDP0000147428, MDP0000250395, MDP0000242817, MDP0000130509, MDP0000398493, MDP0000556306, MDP0000499282, MDP0000191798, MDP0000795736, MDP0000497083, MDP0000204163, MDP0000126888, MDP0000743705, MDP0000294615, MDP0000167214, MDP0000509190, MDP0000489815,
MDP0000153075, MDP0000171255, MDP0000156578, MDP0000244607, MDP0000194413, MDP0000194348, MDP0000608533, MDP0000146967, MDP0000193490, MDP0000129082, MDP0000252274, MDP0000307850, MDP0000196425, MDP0000312417, MDP0000215409, MDP0000189781, MDP0000132333, MDP0000585014, MDP0000171438, MDP0000291422, MDP0000213308, MDP0000270629, MDP0000657246, MDP0000679420, MDP0000746564,
MDP0000421948, MDP0000136052, MDP0000220008, MDP0000892159, MDP0000195285, MDP0000274063, MDP0000885452, MDP0000210699, MDP0000617306, MDP0000230506, MDP0000327713, MDP0000161508, MDP0000262526, MDP0000309051, MDP0000178729, MDP0000200319, MDP0000528375, MDP0000837051, MDP0000127798, MDP0000332125, MDP0000128263, MDP0000317897, MDP0000348768, MDP0000309757, MDP0000135196,
MDP0000131308, MDP0000246502, MDP0000213875, MDP0000163125, MDP0000548950, MDP0000822651, MDP0000171268, MDP0000142599, MDP0000152638, MDP0000709727, MDP0000497473, MDP0000238035, MDP0000764803, MDP0000121575, MDP0000172471, MDP0000555484, MDP0000563186, MDP0000431696, MDP0000184469, MDP0000460066, MDP0000949412, MDP0000842286, MDP0000862418, MDP0000158756, MDP0000174981,
MDP0000268525, MDP0000207588, MDP0000928608, MDP0000208334, MDP0000320382, MDP0000330738, MDP0000807177, MDP0000354495, MDP0000203462, MDP0000469141, MDP0000195798, MDP0000207134, MDP0000244513, MDP0000315049, MDP0000167993, MDP0000375787, MDP0000349606, MDP0000314776, MDP0000272478, MDP0000214451, MDP0000161027, MDP0000146015, MDP0000483489, MDP0000279440, MDP0000327220,
MDP0000193011, MDP0000255506, MDP0000248927, MDP0000412011, MDP0000194949, MDP0000555107, MDP0000890692, MDP0000092692, MDP0000309747, MDP0000585513, MDP0000287053, MDP0000130988, MDP0000294759, MDP0000921864, MDP0000274685, MDP0000232592, MDP0000822673, MDP0000319909, MDP0000506248, MDP0000928293, MDP0000537746, MDP0000227455, MDP0000130278, MDP0000781519, MDP0000305814,
MDP0000773268, MDP0000191983, MDP0000493881, MDP0000135068, MDP0000316791, MDP0000789055, MDP0000329773, MDP0000455515, MDP0000218248, MDP0000282398, MDP0000309283, MDP0000209651, MDP0000922090, MDP0000222511, MDP0000252308, MDP0000293247, MDP0000123107, MDP0000426372, MDP0000167845, MDP0000132805, MDP0000151800, MDP0000140067, MDP0000274714, MDP0000277561, MDP0000218729,
MDP0000281346, MDP0000145637, MDP0000233609, MDP0000151784, MDP0000218244, MDP0000679545, MDP0000332662, MDP0000558147, MDP0000251148, MDP0000293876, MDP0000781778, MDP0000210846, MDP0000629109, MDP0000300484, MDP0000950363, MDP0000159998, MDP0000289437, MDP0000185869, MDP0000302286, MDP0000267123, MDP0000156509, MDP0000279024, MDP0000542904, MDP0000177692, MDP0000357799,
MDP0000267664, MDP0000244574, MDP0000211931, MDP0000194047, MDP0000261638, MDP0000123549, MDP0000212188, MDP0000217043, MDP0000164653, MDP0000321007, MDP0000124316, MDP0000131656, MDP0000286087, MDP0000207423, MDP0000294407, MDP0000441017, MDP0000252634, MDP0000282776, MDP0000220589, MDP0000863893, MDP0000601364, MDP0000204114, MDP0000166330, MDP0000146850, MDP0000288014,
MDP0000853127, MDP0000188077, MDP0000571234, MDP0000286939, MDP0000872370, MDP0000337690, MDP0000148325, MDP0000851474, MDP0000213785, MDP0000121874, MDP0000199849, MDP0000319726, MDP0000292940, MDP0000214880, MDP0000127605, MDP0000215662, MDP0000259272, MDP0000712025, MDP0000744678, MDP0000251795, MDP0000713234, MDP0000837764, MDP0000292581, MDP0000127834, MDP0000190066,
MDP0000251669, MDP0000275837, MDP0000212672, MDP0000209731, MDP0000124599, MDP0000206102, MDP0000822540, MDP0000336275, MDP0000281526, MDP0000154696, MDP0000220408, MDP0000301919, MDP0000613625, MDP0000715361, MDP0000144137, MDP0000192765, MDP0000510248, MDP0000453190, MDP0000320218, MDP0000408851, MDP0000329362, MDP0000196299, MDP0000906542, MDP0000223241, MDP0000249098,
MDP0000131549, MDP0000145269, MDP0000873376, MDP0000162030, MDP0000825399, MDP0000192997, MDP0000231034, MDP0000943426, MDP0000356228, MDP0000266721, MDP0000228750, MDP0000166922, MDP0000147996, MDP0000211758, MDP0000197562, MDP0000141961, MDP0000861563, MDP0000755849, MDP0000550049, MDP0000254933, MDP0000320690, MDP0000035877, MDP0000260195, MDP0000413935, MDP0000235421,
MDP0000321091, MDP0000248777, MDP0000319349, MDP0000181583, MDP0000350023, MDP0000471588, MDP0000152635, MDP0000197833, MDP0000901801, MDP0000219184, MDP0000581277, MDP0000154881, MDP0000341959, MDP0000319601, MDP0000164161, MDP0000742567, MDP0000209009, MDP0000571533, MDP0000320719, MDP0000215116, MDP0000379873, MDP0000183112, MDP0000185659, MDP0000385451, MDP0000139303,
MDP0000176892, MDP0000265366, MDP0000330374, MDP0000455727, MDP0000902506, MDP0000262482, MDP0000263589, MDP0000305285, MDP0000161081, MDP0000235782, MDP0000483271, MDP0000501387, MDP0000130108, MDP0000182350, MDP0000166730, MDP0000152648, MDP0000211042, MDP0000722046, MDP0000145997, MDP0000186887, MDP0000252775, MDP0000668702, MDP0000945169, MDP0000192868, MDP0000298263,
MDP0000146244, MDP0000142893, MDP0000164914, MDP0000316414, MDP0000472684, MDP0000800581, MDP0000194955, MDP0000200821, MDP0000119414, MDP0000442350, MDP0000621365, MDP0000154121, MDP0000312578, MDP0000247777, MDP0000306151, MDP0000228472, MDP0000287287, MDP0000094058, MDP0000159548, MDP0000313559, MDP0000206996, MDP0000922388, MDP0000144890, MDP0000813713, MDP0000461913,
MDP0000784942, MDP0000179253, MDP0000149064, MDP0000423907, MDP0000126519, MDP0000199621, MDP0000354260, MDP0000256507, MDP0000123665, MDP0000209238, MDP0000213737, MDP0000526743, MDP0000807011, MDP0000130546, MDP0000230446, MDP0000269483, MDP0000203256, MDP0000181482, MDP0000357370, MDP0000533652, MDP0000179987, MDP0000303586, MDP0000228282, MDP0000158169, MDP0000422652,
MDP0000201845, MDP0000199257, MDP0000227882, MDP0000911521, MDP0000226104, MDP0000418193, MDP0000125466, MDP0000204707, MDP0000202256, MDP0000224870, MDP0000592543, MDP0000690113, MDP0000192562, MDP0000266423, MDP0000715375, MDP0000770809, MDP0000858358, MDP0000155542, MDP0000247630, MDP0000311632, MDP0000292823, MDP0000870496, MDP0000285490, MDP0000215729, MDP0000135926,
MDP0000287905, MDP0000555985, MDP0000322647, MDP0000204616, MDP0000891893, MDP0000176820, MDP0000792536, MDP0000563616, MDP0000587794, MDP0000659907, MDP0000355694, MDP0000299826, MDP0000305592, MDP0000267001, MDP0000829196, MDP0000319051, MDP0000199670, MDP0000233630, MDP0000352200, MDP0000419552, MDP0000346576, MDP0000816265, MDP0000448333, MDP0000433049, MDP0000648621,
MDP0000218942, MDP0000291489, MDP0000152703, MDP0000415910, MDP0000890508, MDP0000121166, MDP0000622590, MDP0000162103, MDP0000284624, MDP0000200355, MDP0000321036, MDP0000251604, MDP0000450565, MDP0000347315, MDP0000203322, MDP0000128456, MDP0000145036, MDP0000119590, MDP0000143112, MDP0000201653, MDP0000157007, MDP0000523812, MDP0000456203, MDP0000625647, MDP0000671900,
MDP0000186872, MDP0000326359, MDP0000303763, MDP0000355410, MDP0000847267, MDP0000176853, MDP0000455844, MDP0000742177, MDP0000660991, MDP0000380814, MDP0000324966, MDP0000265411, MDP0000187917, MDP0000193420, MDP0000172375, MDP0000237964, MDP0000258308, MDP0000183540, MDP0000210058, MDP0000203530, MDP0000243618, MDP0000858615, MDP0000230259, MDP0000301931, MDP0000330429,
MDP0000284257, MDP0000919693, MDP0000144645, MDP0000258343, MDP0000681549, MDP0000435782, MDP0000462997, MDP0000157174, MDP0000861303, MDP0000293745, MDP0000256354, MDP0000249581, MDP0000307917, MDP0000193696, MDP0000203897, MDP0000241955, MDP0000354047, MDP0000131303, MDP0000178319, MDP0000307702, MDP0000346838, MDP0000300456, MDP0000126575, MDP0000292855, MDP0000309952,
MDP0000918304, MDP0000130670, MDP0000486903, MDP0000907447, MDP0000271048, MDP0000542613, MDP0000700036, MDP0000256669, MDP0000302893, MDP0000644807, MDP0000864452, MDP0000269859, MDP0000248904, MDP0000208042, MDP0000146940, MDP0000276676, MDP0000303139, MDP0000216976, MDP0000737010, MDP0000204084, MDP0000260294, MDP0000230206, MDP0000239178, MDP0000680057, MDP0000815270,
MDP0000815966, MDP0000215167, MDP0000289687, MDP0000670225, MDP0000186091, MDP0000392600, MDP0000762733, MDP0000333943, MDP0000815840, MDP0000157065, MDP0000178579, MDP0000221318, MDP0000276898, MDP0000219093, MDP0000153029, MDP0000871667, MDP0000918633, MDP0000507639, MDP0000318457, MDP0000262762, MDP0000253698, MDP0000810237, MDP0000269136, MDP0000181682, MDP0000668703,
MDP0000431977, MDP0000562481, MDP0000277776, MDP0000235045, MDP0000251316, MDP0000238475, MDP0000185594, MDP0000280395, MDP0000304966, MDP0000292233, MDP0000322416, MDP0000656457, MDP0000203028, MDP0000222434, MDP0000125673, MDP0000241632, MDP0000293051, MDP0000282527, MDP0000757641, MDP0000214066, MDP0000775949, MDP0000298497, MDP0000255407, MDP0000603338, MDP0000377368,
MDP0000212502, MDP0000258566, MDP0000218313, MDP0000184106, MDP0000322710, MDP0000760535, MDP0000574023, MDP0000617187, MDP0000294971, MDP0000277458, MDP0000625291, MDP0000130853, MDP0000174316, MDP0000208491, MDP0000231163, MDP0000217096, MDP0000248017, MDP0000403786, MDP0000205138, MDP0000186303, MDP0000214489, MDP0000283755, MDP0000201205, MDP0000345372, MDP0000202650,
MDP0000231545, MDP0000174334, MDP0000511642, MDP0000270728, MDP0000480596, MDP0000200382, MDP0000283046, MDP0000313840, MDP0000206810, MDP0000218460, MDP0000329401, MDP0000158341, MDP0000167424, MDP0000231135, MDP0000189048, MDP0000704216, MDP0000462878, MDP0000336864, MDP0000277829, MDP0000321985, MDP0000173749, MDP0000150990, MDP0000697206, MDP0000902360, MDP0000237740,
MDP0000513621, MDP0000282660, MDP0000284882, MDP0000940028, MDP0000210867, MDP0000656101, MDP0000186557, MDP0000185565, MDP0000911085, MDP0000682256, MDP0000588797, MDP0000263765, MDP0000355531, MDP0000301368, MDP0000122211, MDP0000155250, MDP0000662684, MDP0000321984, MDP0000157712, MDP0000155684, MDP0000509768, MDP0000352854, MDP0000270651, MDP0000359178, MDP0000118868,
MDP0000262639, MDP0000416255, MDP0000227084, MDP0000736762, MDP0000262998, MDP0000210007, MDP0000231619, MDP0000234250, MDP0000443362, MDP0000322575, MDP0000766771, MDP0000771056, MDP0000285093, MDP0000559292, MDP0000142895, MDP0000123645, MDP0000196340, MDP0000481249, MDP0000340068, MDP0000221365, MDP0000157035, MDP0000197049, MDP0000732025, MDP0000285038, MDP0000266472,
MDP0000169485, MDP0000681569, MDP0000857821, MDP0000509765, MDP0000135159, MDP0000545884, MDP0000129126, MDP0000127807, MDP0000182493, MDP0000211848, MDP0000345442, MDP0000293827, MDP0000348473, MDP0000294666, MDP0000269334, MDP0000198205, MDP0000217917, MDP0000484123, MDP0000233137, MDP0000154297, MDP0000446003, MDP0000159130, MDP0000925561, MDP0000373002, MDP0000163246,
MDP0000250562, MDP0000244593, MDP0000137944, MDP0000153195, MDP0000853500, MDP0000155269, MDP0000237733, MDP0000284529, MDP0000217551, MDP0000190306, MDP0000156350, MDP0000283058, MDP0000195904, MDP0000411586, MDP0000151825, MDP0000175191, MDP0000275704, MDP0000300190, MDP0000149187, MDP0000183688, MDP0000287127, MDP0000306342, MDP0000159349, MDP0000202475, MDP0000297386,
MDP0000184361, MDP0000152515, MDP0000181887, MDP0000194814, MDP0000352792, MDP0000158634, MDP0000171121, MDP0000256999, MDP0000899738, MDP0000166109, MDP0000121448, MDP0000353826, MDP0000273345, MDP0000168658, MDP0000302555, MDP0000217814, MDP0000179847, MDP0000333903, MDP0000149396, MDP0000275915, MDP0000389186, MDP0000292982, MDP0000320601, MDP0000177061, MDP0000166644,
MDP0000183176, MDP0000276174, MDP0000395832, MDP0000778798, MDP0000746485, MDP0000249521, MDP0000180735, MDP0000118922, MDP0000704644, MDP0000131949, MDP0000256442, MDP0000331888, MDP0000297587, MDP0000318292, MDP0000131913, MDP0000327892, MDP0000946084, MDP0000144712, MDP0000315478, MDP0000813339, MDP0000449352, MDP0000299221, MDP0000137117, MDP0000274300, MDP0000327628,
MDP0000239508, MDP0000232208, MDP0000311929, MDP0000303567, MDP0000171027, MDP0000125520, MDP0000418974, MDP0000948404, MDP0000860403, MDP0000365908, MDP0000632082, MDP0000880453, MDP0000319405, MDP0000279461, MDP0000473750, MDP0000130183, MDP0000194132, MDP0000296675, MDP0000151267, MDP0000145879, MDP0000735252, MDP0000229128, MDP0000876794, MDP0000279304, MDP0000302276,
MDP0000411073, MDP0000767337, MDP0000736508, MDP0000220419, MDP0000276724, MDP0000471520, MDP0000254883, MDP0000254078, MDP0000129214, MDP0000155747, MDP0000481698, MDP0000129581, MDP0000155096, MDP0000258210, MDP0000288728, MDP0000306469, MDP0000860613, MDP0000208718, MDP0000231582, MDP0000337611, MDP0000520807, MDP0000167732, MDP0000702676, MDP0000256658, MDP0000192271,
MDP0000305846, MDP0000490696, MDP0000393137, MDP0000195881, MDP0000852480, MDP0000119237, MDP0000162583, MDP0000586434, MDP0000432497, MDP0000242402, MDP0000263016, MDP0000855292, MDP0000609542, MDP0000897366, MDP0000397164, MDP0000206775, MDP0000278959, MDP0000778166, MDP0000186482, MDP0000145531, MDP0000383616, MDP0000573490, MDP0000416760, MDP0000225027, MDP0000497581,
MDP0000134828, MDP0000145763, MDP0000801284, MDP0000127737, MDP0000147284, MDP0000156045, MDP0000300450, MDP0000276577, MDP0000192387, MDP0000348468, MDP0000569551, MDP0000321308, MDP0000157401, MDP0000152269, MDP0000133423, MDP0000246151, MDP0000687034, MDP0000231476, MDP0000232086, MDP0000186381, MDP0000279807, MDP0000160831, MDP0000181779, MDP0000578464, MDP0000238674,
MDP0000252353, MDP0000243559, MDP0000289691, MDP0000229876, MDP0000728006, MDP0000357997, MDP0000219014, MDP0000393227, MDP0000124827, MDP0000146390, MDP0000148457, MDP0000232174, MDP0000249752, MDP0000311793, MDP0000313842, MDP0000413866, MDP0000145375, MDP0000859392, MDP0000172296, MDP0000500690, MDP0000160526, MDP0000183342, MDP0000189200, MDP0000156606, MDP0000942281,
MDP0000175968, MDP0000783444, MDP0000547143, MDP0000136412, MDP0000930268, MDP0000250124, MDP0000122935, MDP0000017200, MDP0000431572, MDP0000760940, MDP0000173007, MDP0000647876, MDP0000232169, MDP0000169714, MDP0000145423, MDP0000307439, MDP0000413824, MDP0000088659, MDP0000320489, MDP0000703867, MDP0000125954, MDP0000256005, MDP0000250456, MDP0000332896, MDP0000288729,
MDP0000232135, MDP0000333071, MDP0000125821, MDP0000311623, MDP0000215538, MDP0000171087, MDP0000632173, MDP0000310945, MDP0000219271, MDP0000939679, MDP0000317820, MDP0000190605, MDP0000916788, MDP0000675300, MDP0000273242, MDP0000302504, MDP0000279333, MDP0000296399, MDP0000190839, MDP0000137872, MDP0000609019, MDP0000129412, MDP0000296210, MDP0000254297, MDP0000181072,
MDP0000225698, MDP0000276765, MDP0000141008, MDP0000850723, MDP0000844514, MDP0000351098, MDP0000310992, MDP0000699172, MDP0000153894, MDP0000228640, MDP0000247791, MDP0000424037, MDP0000130345, MDP0000120231, MDP0000157089, MDP0000161450, MDP0000133945, MDP0000282259, MDP0000373251, MDP0000289843, MDP0000202766, MDP0000154807, MDP0000657053, MDP0000908645, MDP0000351739,
MDP0000252519, MDP0000243814, MDP0000859313, MDP0000539579, MDP0000451787, MDP0000607144, MDP0000194666, MDP0000247195, MDP0000308221, MDP0000151118, MDP0000229527, MDP0000227556, MDP0000303597, MDP0000227406, MDP0000204954, MDP0000497168, MDP0000319154, MDP0000670948, MDP0000278764, MDP0000252573, MDP0000315400, MDP0000229908, MDP0000210333, MDP0000404395, MDP0000937158,
MDP0000143025, MDP0000663852, MDP0000244791, MDP0000195909, MDP0000218232, MDP0000210970, MDP0000183891, MDP0000144116, MDP0000523653, MDP0000210852, MDP0000823582, MDP0000157594, MDP0000162834, MDP0000256645, MDP0000248942, MDP0000144728, MDP0000779091, MDP0000231873, MDP0000228880, MDP0000140679, MDP0000446928, MDP0000203780, MDP0000184743, MDP0000271797, MDP0000306738,
MDP0000281701, MDP0000286829, MDP0000118810, MDP0000364850, MDP0000166235, MDP0000243738, MDP0000290961, MDP0000167620, MDP0000145104, MDP0000316313, MDP0000163764, MDP0000279515, MDP0000312091, MDP0000135982, MDP0000300610, MDP0000281391, MDP0000243498, MDP0000684605, MDP0000246041, MDP0000163823, MDP0000212191, MDP0000199381, MDP0000183189, MDP0000366511, MDP0000267778,
MDP0000272838, MDP0000923923, MDP0000875636, MDP0000138684, MDP0000140520, MDP0000264694, MDP0000469664, MDP0000222749, MDP0000274020, MDP0000263585, MDP0000272102, MDP0000120408, MDP0000156049, MDP0000911955, MDP0000948924, MDP0000173922, MDP0000283355, MDP0000772278, MDP0000140166, MDP0000132950, MDP0000195554, MDP0000238884, MDP0000140112, MDP0000416692, MDP0000308201,
MDP0000305834, MDP0000208202, MDP0000243946, MDP0000171695, MDP0000136330, MDP0000257258, MDP0000249858, MDP0000155612, MDP0000231342, MDP0000161517, MDP0000370712, MDP0000197398, MDP0000192830, MDP0000250602, MDP0000130864, MDP0000278293, MDP0000265345, MDP0000693678, MDP0000228858, MDP0000757727, MDP0000152410, MDP0000854437, MDP0000232195, MDP0000164819, MDP0000838695,
MDP0000498407, MDP0000129203, MDP0000290627, MDP0000334191, MDP0000128300, MDP0000669016, MDP0000444791, MDP0000249285, MDP0000313865, MDP0000259057, MDP0000187724, MDP0000492954, MDP0000727725, MDP0000935120, MDP0000268101, MDP0000250852, MDP0000304298, MDP0000632411, MDP0000888429, MDP0000216494, MDP0000136380, MDP0000366877, MDP0000253903, MDP0000249342, MDP0000317628,
MDP0000135125, MDP0000132157, MDP0000688878, MDP0000807958, MDP0000154753, MDP0000176668, MDP0000132919, MDP0000916602, MDP0000638242, MDP0000269740, MDP0000148535, MDP0000742986, MDP0000228070, MDP0000252548, MDP0000143980, MDP0000237158, MDP0000500222, MDP0000164498, MDP0000358391, MDP0000299522, MDP0000192797, MDP0000673694, MDP0000262289, MDP0000190208, MDP0000247371,
MDP0000354030, MDP0000181844, MDP0000640736, MDP0000358669, MDP0000283359, MDP0000881125, MDP0000152049, MDP0000257307, MDP0000214483, MDP0000191008, MDP0000291473, MDP0000280526, MDP0000139991, MDP0000235602, MDP0000477774, MDP0000218609, MDP0000168650, MDP0000273078, MDP0000178245, MDP0000310021, MDP0000174843, MDP0000230223, MDP0000210840, MDP0000176584, MDP0000254848,
MDP0000200660, MDP0000575203, MDP0000316944, MDP0000327004, MDP0000159933, MDP0000688187, MDP0000704217, MDP0000185735, MDP0000177991, MDP0000155805, MDP0000124554, MDP0000138221, MDP0000143910, MDP0000198613, MDP0000600742, MDP0000034165, MDP0000714374, MDP0000252152, MDP0000226302, MDP0000299473, MDP0000349966, MDP0000895313, MDP0000275760, MDP0000185628, MDP0000293019,
MDP0000360956, MDP0000283773, MDP0000218754, MDP0000252637, MDP0000249427, MDP0000213448, MDP0000679523, MDP0000182419, MDP0000559226, MDP0000308498, MDP0000197511, MDP0000301169, MDP0000300347, MDP0000386840, MDP0000464633, MDP0000417791, MDP0000487529, MDP0000871187, MDP0000163490, MDP0000555585, MDP0000260375, MDP0000451570, MDP0000289642, MDP0000088953, MDP0000140633,
MDP0000746184, MDP0000132832, MDP0000896503, MDP0000205019, MDP0000313362, MDP0000261849, MDP0000204893, MDP0000270110, MDP0000243721, MDP0000602146, MDP0000171509, MDP0000866655, MDP0000206216, MDP0000603997, MDP0000302570, MDP0000195565, MDP0000333896, MDP0000791177, MDP0000292682, MDP0000193532, MDP0000204628, MDP0000230018, MDP0000819808, MDP0000682258, MDP0000303745

Regulon: MDP0000599531 targets
